One subsystem of EMBL GEMs Bacillus cohnii NBRC 15565, a genome-scale metabolic model of Bacillus cohnii NBRC 15565: 14 reactions and 23 genes.
The model file names no subsystems; reactions are grouped by the subsystem or pathway that their identifiers have in BiGG, VMH, KEGG or MetaCyc, so a group may be only a fragment of its pathway.

1. Glycerol-3-phosphate dehydrogenase (ubiquinone-8)
   Glycerol 3-phosphate + Ubiquinone-8 => Dihydroxyacetone phosphate + Ubiquinol-8  (cytosol)
   Genes: WP_066420391.1

2. Glycerol-3-phosphate dehydrogenase (demethylmenaquinone-8), EC 1.1.99.5
   2-Demethylmenaquinone 8 + Glycerol 3-phosphate => 2-Demethylmenaquinol 8 + Dihydroxyacetone phosphate  (cytosol)
   Genes: WP_066420391.1

3. Glucose dehydrogenase (ubiquinone-8 as acceptor) (periplasm)
   Ubiquinone-8 [cytosol] + D-Glucose [periplasm] + H2O [periplasm] => Ubiquinol-8 [cytosol] + D-Gluconate [periplasm] + H+ [periplasm]
   Genes: WP_066419750.1

4. L-Lactate dehydrogenase (ubiquinone), EC 1.1.2.3
   L-Lactate + Ubiquinone-8 => Pyruvate + Ubiquinol-8  (cytosol)
   Genes: WP_066417315.1 or WP_066420877.1 or (WP_066413038.1 and WP_066413040.1 and WP_066413043.1)

5. NADH dehydrogenase (ubiquinone-8 )
   H+ + NADH + Ubiquinone-8 => NAD+ + Ubiquinol-8  (cytosol)
   Genes: WP_066420510.1

6. NADPH Quinone Reductase (Ubiquinone-8)
   H+ + NADPH + Ubiquinone-8 => NADP+ + Ubiquinol-8  (cytosol)
   Genes: WP_066411450.1

7. QRr
   H+ + NADPH + Ubiquinone => NADP+ + Ubiquinol  (cytosol)
   Genes: WP_066415926.1

8. Thioredoxin reductase (NADPH), EC 1.8.1.9
   H+ + NADPH + Oxidized thioredoxin => NADP+ + Reduced thioredoxin  (cytosol)
   Genes: WP_066410803.1 or WP_066413198.1 or WP_066415988.1 or WP_066418798.1 or WP_066418911.1 or WP_066420204.1 or WP_066420761.1 or WP_066421155.1 or WP_066421229.1

9. Glycerol-3-phosphate dehydrogenase (menaquinone-8)
   Glycerol 3-phosphate + Menaquinone 8 => Dihydroxyacetone phosphate + Menaquinol 8  (cytosol)
   Genes: WP_066420391.1

10. Nitrate reductase (Menaquinol-8) (periplasm)
   2 H+ [cytosol] + Menaquinol 8 [cytosol] + Nitrate [cytosol] => H2O [cytosol] + Menaquinone 8 [cytosol] + Nitrite [cytosol] + 2 H+ [periplasm]

11. L-Lactate dehydrogenase (menaquinone), EC 1.1.2.3
   L-Lactate + Menaquinone 8 => Menaquinol 8 + Pyruvate  (cytosol)
   Genes: WP_066420877.1 or (WP_066413038.1 and WP_066413040.1 and WP_066413043.1)

12. NADH dehydrogenase (menaquinone-8 & 0 protons)
   H+ + Menaquinone 8 + NADH => Menaquinol 8 + NAD+  (cytosol)
   Genes: WP_066414128.1

13. NADPH Quinone Reductase (Menaquinone-8)
   H+ + Menaquinone 8 + NADPH => Menaquinol 8 + NADP+  (cytosol)
   Genes: WP_066414128.1

14. Nitrite Reductase (NADH), EC 1.7.1.4
   5 H+ + 3 NADH + Nitrite => 2 H2O + 3 NAD+ + Ammonium  (cytosol)
   Genes: WP_084380508.1 or (WP_066412130.1 and WP_066412132.1)

Subsystem: Oxidative Phosphorylation